Organism: Anisakis simplex. Proteins placed by automatic annotation (unreviewed entries).

Member: protein xylosyltransferase (EC 2.4.2.26). Genes: ASIM_LOCUS5152 (A0A0M3JCL7), ASIM_LOCUS5875 (A0A3P6Q236)
  L-seryl-[protein] + UDP-alpha-D-xylose = 3-O-(beta-D-xylosyl)-L-seryl-[protein] + UDP + H(+) [RHEA:50192]

Pathway: chondroitin sulfate biosynthesis (glycan metabolism) in Anisakis simplex.
